1,6-anhydro-N-acetylmuramate degradation in Corallococcus exiguus

Class: Amino-sugar metabolism. Proteins placed by automatic annotation (unreviewed entries).

Member: anhydro-N-acetylmuramic acid kinase (EC 2.7.1.170). Genes: anmK (GTZ93_30305, A0A7X4YER1)
  1,6-anhydro-N-acetyl-beta-muramate + ATP + H2O = N-acetyl-D-muramate 6-phosphate + ADP + H(+) [RHEA:24952]
Member: N-acetylmuramic acid 6-phosphate etherase (EC 4.2.1.126). Genes: murQ (GTZ93_30310, A0A7X4YEX3)
  N-acetyl-D-muramate 6-phosphate + H2O = N-acetyl-D-glucosamine 6-phosphate + (R)-lactate [RHEA:26410]
